Organism: Pyrus bretschneideri
Source: PlantRegMap
Method: promoter scan with the factor's binding motif, no further support

Genes with the motif in their promoter (135):
Pbr000064.1 Pbr001072.1 Pbr001272.1 Pbr001329.2 Pbr001741.1 Pbr001930.1 Pbr001944.1 Pbr002287.1 Pbr002365.1 Pbr002631.1 Pbr002664.1 Pbr002789.1 Pbr002810.1 Pbr002910.1 Pbr003270.1 Pbr003347.1 Pbr003452.1 Pbr003674.1 Pbr003857.1 Pbr004436.1 Pbr004993.1 Pbr005047.2 Pbr005960.1 Pbr005984.1 Pbr006113.1
Pbr006319.1 Pbr006841.1 Pbr006946.1 Pbr007063.1 Pbr007297.1 Pbr007540.2 Pbr008422.1 Pbr008556.1 Pbr008764.1 Pbr008929.1 Pbr009257.1 Pbr009492.1 Pbr010177.1 Pbr010313.1 Pbr010873.1 Pbr011039.1 Pbr011369.1 Pbr011434.1 Pbr011642.1 Pbr011743.1 Pbr011931.1 Pbr012203.1 Pbr012832.1 Pbr012970.1 Pbr012988.1
Pbr013413.1 Pbr013445.1 Pbr013506.1 Pbr014474.1 Pbr014728.1 Pbr015010.1 Pbr015536.1 Pbr015548.1 Pbr016169.1 Pbr016660.2 Pbr016849.1 Pbr018625.1 Pbr018940.1 Pbr019082.1 Pbr019260.1 Pbr019628.1 Pbr019713.1 Pbr019848.1 Pbr020027.1 Pbr020138.1 Pbr020557.1 Pbr020781.1 Pbr020848.1 Pbr020913.1 Pbr021305.1
Pbr021899.1 Pbr022636.1 Pbr022806.1 Pbr022968.1 Pbr023768.1 Pbr023917.1 Pbr024744.1 Pbr025263.1 Pbr025932.1 Pbr026078.1 Pbr026131.1 Pbr026584.1 Pbr026983.1 Pbr027539.1 Pbr027959.1 Pbr028502.1 Pbr028924.1 Pbr029049.1 Pbr029097.1 Pbr029147.2 Pbr029262.1 Pbr030456.1 Pbr031290.1 Pbr031595.1 Pbr032002.1
Pbr032892.1 Pbr032909.1 Pbr032937.1 Pbr033378.1 Pbr033734.1 Pbr034143.1 Pbr034192.1 Pbr034262.2 Pbr034818.1 Pbr035338.1 Pbr035772.1 Pbr035927.1 Pbr036130.1 Pbr036464.1 Pbr037374.1 Pbr037530.1 Pbr038103.1 Pbr038352.1 Pbr039412.1 Pbr039972.1 Pbr040076.1 Pbr040431.1 Pbr040547.1 Pbr040561.1 Pbr040795.1
Pbr040804.1 Pbr041743.1 Pbr041745.1 Pbr041923.1 Pbr042168.1 Pbr042289.1 Pbr042387.1 Pbr042395.2 Pbr042720.1 Pbr042783.1

Regulon: Pbr000876.1 targets
